Biotin biosynthesis in Geovibrio thiophilus

Class: Cofactor biosynthesis. Proteins placed by automatic annotation (unreviewed entries).

Sub-pathway: 7,8-diaminononanoate from 8-amino-7-oxononanoate (SAM route)
Step 1 of 1: adenosylmethionine--8-amino-7-oxononanoate transaminase (EC 2.6.1.62). Genes: bioA (EP073_05860, A0A410JY14)
  (8S)-8-amino-7-oxononanoate + S-adenosyl-L-methionine = S-adenosyl-4-methylsulfanyl-2-oxobutanoate + (7R,8S)-7,8-diammoniononanoate [RHEA:16861]

Sub-pathway: biotin from 7,8-diaminononanoate
Step 1 of 2: dethiobiotin synthase (EC 6.3.3.3). Genes: bioD (EP073_05865, A0A3R5UXI7)
  (7R,8S)-7,8-diammoniononanoate + CO2 + ATP = (4R,5S)-dethiobiotin + ADP + phosphate + 3 H(+) [RHEA:15805]
Step 2 of 2: biotin synthase (EC 2.8.1.6). Genes: bioB (EP073_07870, A0A3R5XXQ1)
  (4R,5S)-dethiobiotin + (sulfur carrier)-SH + 2 reduced [2Fe-2S]-[ferredoxin] + 2 S-adenosyl-L-methionine = (sulfur carrier)-H + biotin + 2 5'-deoxyadenosine + 2 L-methionine + 2 oxidized [2Fe-2S]-[ferredoxin] [RHEA:22060]
